Organism: Aquilegia oxysepala
Source: MapMan bin assignment (PLAZA 5.0)

Endoplasmic reticulum (9):
Aqoxy1G01242, Aqoxy1G01676, Aqoxy1G02876, Aqoxy2G01812, Aqoxy2G02802, Aqoxy5G02452, Aqoxy6G00245, Aqoxy7G01419, Aqoxy7G01631

Chloroplast (3):
Aqoxy6G01899, Aqoxy6G01341, Aqoxy5G01769

Mitochondrion (2):
Aqoxy3G04335, Aqoxy6G02716

Apoplast (1):
Aqoxy3G00162

MapMan bin: Protein modification > cysteine disulfide formation
Identifier: 18.12
Parent bin: Protein modification
Child terms with annotated genes: Protein modification > cysteine disulfide formation > endoplasmic reticulum (9); Protein modification > cysteine disulfide formation > chloroplast (3); Protein modification > cysteine disulfide formation > mitochondrion (2); Protein modification > cysteine disulfide formation > apoplast (1)
